Aminoacyl-tRNA synthetases in Lentisphaeria bacterium

Genome GCA_022009855.1 (Other_Bacteria); 14 of 26 orthologous groups present.

- ArgS, Arginyl-tRNA synthetase (COG0018; EC 6.1.1.19): L6W00_10785 (UKI34686.1, 556 aa)
- CysS, Cysteinyl-tRNA synthetase (COG0215; EC 6.1.1.16): L6W00_22025 (UKI30585.1, 470 aa)
- GatB, Asp-tRNAAsn/Glu-tRNAGln amidotransferase B subunit (COG0064): L6W00_07575 (UKI33314.1, 480 aa)
- GatC, Asp-tRNAAsn/Glu-tRNAGln amidotransferase C subunit (COG0721): L6W00_10640 (UKI33828.1, 101 aa)
- GRS1, Glycyl-tRNA synthetase (COG0423; EC 6.1.1.14): L6W00_03145 (UKI32584.1, 443 aa)
- HisS, Histidyl-tRNA synthetase (COG0124; EC 6.1.1.21): L6W00_05995 (UKI33051.1, 474 aa)
- IleS, Isoleucyl-tRNA synthetase (COG0060; EC 6.1.1.5): L6W00_08920 (UKI33535.1, 684 aa), L6W00_08925 (UKI33536.1, 394 aa)
- LeuS, Leucyl-tRNA synthetase (COG0495; EC 6.1.1.4): L6W00_16310 (UKI34926.1, 46 aa)
- LysU, Lysyl-tRNA synthetase (class II) (COG1190; EC 6.1.1.6): L6W00_05890 (UKI33035.1, 506 aa)
- PheS, Phenylalanyl-tRNA synthetase alpha subunit (COG0016; EC 6.1.1.20): L6W00_12535 (UKI34140.1, 329 aa)
- ProS, Prolyl-tRNA synthetase (COG0442; EC 6.1.1.15): L6W00_11105 (UKI33904.1, 577 aa)
- SerS, Seryl-tRNA synthetase (COG0172; EC 6.1.1.11): L6W00_13040 (UKI34220.1, 341 aa), L6W00_13045 (UKI34221.1, 92 aa)
- TrpS, Tryptophanyl-tRNA synthetase (COG0180; EC 6.1.1.2): L6W00_27500 (UKI31476.1, 320 aa)
- ValS, Valyl-tRNA synthetase (COG0525; EC 6.1.1.9): L6W00_26240 (UKI31264.1, 319 aa), L6W00_26245 (UKI31265.1, 595 aa)
Not found in this genome: AlaS (COG0013), AsnS (COG0017), AspS (COG0173), GatA (COG0154), GlyS (COG0751), GlyQ (COG0752), LysS (COG1384), MetG (COG0143), PheT (COG0072), SepRS (COG2024), TyrS (COG0162), ThrS (COG0441)
